Propanoyl-CoA degradation in Novosphingobium piscinae

Class: Metabolic intermediate metabolism. Proteins placed by automatic annotation (unreviewed entries).

Sub-pathway: succinyl-CoA from propanoyl-CoA
Step 1 of 3: propionyl-CoA carboxylase (EC 6.4.1.3). Genes: H7F53_13390 (A0A7X1G004)
  propanoyl-CoA + hydrogencarbonate + ATP = (S)-methylmalonyl-CoA + ADP + phosphate + H(+) [RHEA:23720]
